Organism: Pseudoteredinibacter isoporae. Proteins placed by automatic annotation (unreviewed entries).

Sub-pathway: L-glutamate from L-proline
Step 2 of 2: L-glutamate gamma-semialdehyde dehydrogenase (EC 1.2.1.88); proline dehydrogenase (EC 1.5.5.2). Genes: HNR48_002980 (A0A7X0JUV9)
  L-glutamate 5-semialdehyde + NAD(+) + H2O = L-glutamate + NADH + 2 H(+) [RHEA:30235]
  L-proline + a quinone = (S)-1-pyrroline-5-carboxylate + a quinol + H(+) [RHEA:23784]

Pathway: L-proline degradation into L-glutamate (amino-acid degradation) in Pseudoteredinibacter isoporae.
